Urea cycle in Aspergillus campestris IBT 28561

Class: Nitrogen metabolism. Proteins placed by automatic annotation (unreviewed entries).

Sub-pathway: L-ornithine and urea from L-arginine
Step 1 of 1: arginase (EC 3.5.3.1). Genes: P168DRAFT_314482 (A0A2I1DER4)
  L-arginine + H2O = urea + L-ornithine [RHEA:20569]
